MapMan bin: Protein translocation > nucleus > nucleocytoplasmic transport > GTPase (Ran)
Species: Oryza sativa ssp. japonica
Database: MapMan bin assignment (PLAZA 5.0)
Identifier: 23.5.1.3
Parent bin: Protein translocation > nucleus > nucleocytoplasmic transport

Genes assigned to this bin (3):
- LOC4325312 (GTP-binding nuclear protein Ran-1-like)
- LOC4339683 (GTP-binding nuclear protein Ran-2-like)
- LOC9266942 (GTP-binding nuclear protein Ran-3)
